Organism: Pediococcus cellicola. Proteins placed by automatic annotation (unreviewed entries).

Sub-pathway: (S)-lactate from pyruvate
Step 1 of 1: L-lactate dehydrogenase (EC 1.1.1.27). Genes: ldh (IV80_GL001892, A0A0R2IT53)
  (S)-lactate + NAD(+) = pyruvate + NADH + H(+) [RHEA:23444]

Pathway: pyruvate fermentation to lactate (fermentation) in Pediococcus cellicola.
